Pathway: Aminobenzoate degradation - Paenarthrobacter aurescens
KEGG pathway aau00627
Organism: Paenarthrobacter aurescens (Prokaryotes > Bacteria > Actinomycetota > Paenarthrobacter)
The steps and any description are KEGG's general ones. This genome's genes are matched to them by orthology.
Class: Metabolism > Xenobiotics biodegradation and metabolism

Reactions:
Anthranilate => Catechol. Anthranilate + Oxygen + NADH + H+ <=> Catechol + Ammonia + CO2 + NAD+ (R00823, EC 1.14.12.1). Catalysed by anthranilate 1,2-dioxygenase large subunit: AAur_pTC10253; anthranilate 1,2-dioxygenase small subunit: AAur_pTC10252.
Anthranilate => Catechol. Anthranilate + Oxygen + NADPH + H+ <=> Catechol + Ammonia + CO2 + NADP+ (R00825, EC 1.14.12.1). Catalysed by anthranilate 1,2-dioxygenase large subunit: AAur_pTC10253; anthranilate 1,2-dioxygenase small subunit: AAur_pTC10252.
Anthranilate => Anthraniloyl-CoA. ATP + Anthranilate + CoA <=> AMP + Diphosphate + Anthraniloyl-CoA (R00982, EC 6.2.1.32). Catalysed by 2-aminobenzoate-CoA ligase: AAur_4030.
Benzoyl phosphate => Benzoate. Benzoyl phosphate + H2O <=> Benzoate + Orthophosphate (R01421, EC 3.6.1.7). Catalysed by acylphosphatase: AAur_1119.
Vanillate => 3,4-Dihydroxybenzoate. Vanillate + Oxygen + NADH + H+ <=> 3,4-Dihydroxybenzoate + NAD+ + H2O + Formaldehyde (R05274, EC 1.14.13.82). Catalysed by vanillate monooxygenase ferredoxin subunit: AAur_2255.
Phenol => Catechol. Phenol + Oxygen + NADPH + H+ <=> Catechol + NADP+ + H2O (R00815, EC 1.14.13.7). Catalysed by phenol 2-monooxygenase (NADPH): AAur_pTC20088, AAur_2032.
Crotonoyl-CoA => (S)-3-Hydroxybutanoyl-CoA. (S)-3-Hydroxybutanoyl-CoA <=> Crotonoyl-CoA + H2O (R03026, EC 4.2.1.17). Catalysed by enoyl-CoA hydratase: AAur_0502.
Benzonitrile => Benzoate. Benzonitrile + 2 H2O <=> Benzoate + Ammonia (R05591, EC 3.5.5.1). Catalysed by nitrilase: AAur_0337.
Benzonitrile => Benzamide. Benzonitrile + H2O <=> Benzamide (R05596, EC 4.2.1.84). Catalysed by nitrile hydratase subunit alpha: nthA (AAur_pTC20146); nitrile hydratase subunit beta: nthB (AAur_pTC20147).
Benzamide => Benzoate. Benzamide + H2O <=> Benzoate + Ammonia (R05590, EC 3.5.1.4). Catalysed by amidase: amdA (AAur_pTC20148), AAur_0853, AAur_3573.
